AGORA2 Staphylococcus intermedius NCTC 11048: Phenylalanine metabolism
Organism: Staphylococcus intermedius NCTC 11048
10 reactions and 10 genes.

1. 3-deoxy-D-arabino-heptulosonate 7-phosphate synthetase (DDPA), EC 4.1.2.15
   D-Erythrose 4-phosphate + H2O + Phosphoenolpyruvate -> 2-Dehydro-3-deoxy-D-arabino-heptonate 7-phosphate + phosphate  (cytosol)
   Genes: SINT_RS10035 and unknown genes

2. 3-dehydroquinate synthase (DHQS), EC 4.2.3.4
   2-Dehydro-3-deoxy-D-arabino-heptonate 7-phosphate -> 3-Dehydroquinate + phosphate  (cytosol)
   Genes: SINT_RS02370

3. 3-dehydroquinate dehydratase, irreversible (DHQTi), EC 4.2.1.10
   3-Dehydroquinate -> 3-Dehydroshikimate + H2O  (cytosol)
   Genes: SINT_RS09780

4. shikimate dehydrogenase (SHK3Dr), EC 1.1.1.25
   3-Dehydroshikimate + H+ + NADPH <-> NADP+ + Shikimate  (cytosol)
   Genes: SINT_RS14060

5. shikimate kinase (SHKK), EC 2.7.1.71
   ATP + Shikimate -> ADP + H+ + Shikimate 5-phosphate  (cytosol)
   Genes: SINT_RS08475

6. 3-phosphoshikimate 1-carboxyvinyltransferase (PSCVT), EC 2.5.1.19
   Phosphoenolpyruvate + Shikimate 5-phosphate <-> 5-O-(1-Carboxyvinyl)-3-phosphoshikimate + phosphate  (cytosol)
   Genes: SINT_RS02375

7. chorismate synthase (CHORS), EC 4.2.3.5
   5-O-(1-Carboxyvinyl)-3-phosphoshikimate -> chorismate + phosphate  (cytosol)
   Genes: SINT_RS02365

8. L-arogenate:2-oxoglutarate aminotransferase (LARGNAT), EC 2.6.1.57
   L-Arogenate + Oxaloacetate <-> L-aspartate + Prephenate  (cytosol)
   Genes: SINT_RS07555

9. prephenate dehydratase (PPNDH), EC 4.2.1.51
   H+ + Prephenate -> CO2 + H2O + keto-phenylpyruvate  (cytosol)
   Genes: SINT_RS11980

10. Phenylalanine Transaminase (PHETA1), EC 2.6.1.1, 2.6.1.42, 2.6.1.5, 2.6.1.57, 2.6.1.58, 2.6.1.9
   2-Oxoglutarate + L-phenylalanine <-> L-glutamate + keto-phenylpyruvate  (cytosol)
   Genes: SINT_RS07075 and SINT_RS07555

Genes: SINT_RS02365, SINT_RS10035, SINT_RS02370, SINT_RS09780, SINT_RS07555, SINT_RS07075, SINT_RS11980, SINT_RS02375, SINT_RS14060, SINT_RS08475